AGORA2 Bifidobacterium longum ERR2221409: Propanoate metabolism
Organism: Bifidobacterium longum ERR2221409
4 reactions and 7 genes.

- Acetoacetate + ATP + CoA → Acetoacetyl-CoA + AMP + Diphosphate in the cytosol. Acetoacetyl Coenzyme A:Acetate Coa-Transferase (EC 6.2.1.16), encoded by (ERR2221409.contigs.RAST.CDS.175 or ERR2221409.contigs.RAST.CDS.1081 or ERR2221409.contigs.RAST.CDS.1267 or ERR2221409.contigs.RAST.CDS.1717) and unknown gene.
- 2-Oxobutanoate + CoA → Formate + Propanoyl-CoA in the cytosol. 2-Oxobutanoate formate lyase (EC 2.3.1.54), encoded by ERR2221409.contigs.RAST.CDS.1372.
- phosphate + Propanoyl-CoA → CoA + Propanoyl phosphate in the cytosol. Phosphate acetyltransferase (EC 2.3.1.8), encoded by ERR2221409.contigs.RAST.CDS.92.
- ADP + Propanoyl phosphate ⇌ ATP + Propionate in the cytosol. Propionate kinase (EC 2.7.2.1), encoded by ERR2221409.contigs.RAST.CDS.93.

Genes: ERR2221409.contigs.RAST.CDS.175, ERR2221409.contigs.RAST.CDS.1081, ERR2221409.contigs.RAST.CDS.1267, ERR2221409.contigs.RAST.CDS.1717, ERR2221409.contigs.RAST.CDS.1372, ERR2221409.contigs.RAST.CDS.93, ERR2221409.contigs.RAST.CDS.92